EMBL GEMs Sphaerobacter thermophilus DSM 20745: Pyrimidine catabolism
Organism: Sphaerobacter thermophilus DSM 20745
3 reactions and 1 gene.
The model file names no subsystems; reactions are grouped by the subsystem or pathway that their identifiers have in BiGG, VMH, KEGG or MetaCyc, so a group may be only a fragment of its pathway.

1. Dihydropyrimidinase (5,6-dihydrouracil), EC 3.5.2.2
   5,6-dihydrouracil + H2O -> H+ + N-Carbamoyl-beta-alanine  (cytosol)

2. B-ureidopropionase, EC 3.5.1.6
   2 H+ + H2O + N-Carbamoyl-beta-alanine -> Beta-Alanine + CO2 + Ammonium  (cytosol)
   Genes: WP_012873344.1

3. Dihydrouracil dehydrogenase (NADP), EC 1.3.1.2
   5,6-dihydrouracil + NADP+ <-> H+ + NADPH + Uracil  (cytosol)